# Xylene degradation - Aromatoleum aromaticum
KEGG pathway eba00622
Organism: Aromatoleum aromaticum (Prokaryotes > Bacteria > Betaproteobacteria > Aromatoleum)
Derived from the reference map by orthology, which does not show that the pathway is active here.
Class: Metabolism > Xenobiotics biodegradation and metabolism

Xylene degradation, xylene => methylbenzoate (module M00537, partly present):
1) p-Xylene => 4-Methylbenzyl alcohol. Reaction R05288. No gene is listed for this step.
2) 4-Methylbenzyl alcohol => p-Tolualdehyde. 4-Methylbenzyl alcohol + NAD+ <=> p-Tolualdehyde + NADH + H+ (R05282, EC 1.1.1.90). Catalysed by aryl-alcohol dehydrogenase: adh (ebA3166).
3) p-Tolualdehyde => Toluate. p-Tolualdehyde + NADP+ + H2O <=> Toluate + NADPH + H+ (R05289, EC 1.2.1.28). Catalysed by benzaldehyde dehydrogenase (NAD): ald (ebA5642).
4) New starting compound: o-Xylene => 2-Methylbenzyl alcohol. Reaction R05442. No gene is listed for this step.
5) 2-Methylbenzyl alcohol => 2-Methylbenzaldehyde. 2-Methylbenzyl alcohol + NAD+ <=> 2-Methylbenzaldehyde + NADH + H+ (R05348, EC 1.1.1.90). Catalysed by aryl-alcohol dehydrogenase: adh.
6) 2-Methylbenzaldehyde => o-Toluate. 2-Methylbenzaldehyde + NADP+ + H2O <=> o-Toluate + NADPH + H+ (R05663, EC 1.2.1.28). Catalysed by benzaldehyde dehydrogenase (NAD): ald.
7) New starting compound: m-Xylene => 3-Methylbenzyl alcohol. Reaction R05443. No gene is listed for this step.
8) 3-Methylbenzyl alcohol => 3-Methylbenzaldehyde. 3-Methylbenzyl alcohol + NAD+ <=> 3-Methylbenzaldehyde + NADH + H+ (R05347, EC 1.1.1.90). Catalysed by aryl-alcohol dehydrogenase: adh.
9) 3-Methylbenzaldehyde => m-Methylbenzoate. 3-Methylbenzaldehyde + NADP+ + H2O <=> m-Methylbenzoate + NADPH + H+ (R05664, EC 1.2.1.28). Catalysed by benzaldehyde dehydrogenase (NAD): ald.
